A KEGG organism pathway
Organism: Streptomyces griseus (Prokaryotes > Bacteria > Actinomycetota > Streptomyces)
Projected from a reference pathway through KEGG orthologs, so not all of it need apply to this organism.

Reactions:
- Anthraniloyl-CoA => 2-Methylquinolin-4-ol. Anthraniloyl-CoA + 2 Malonyl-CoA <=> 2-Methylquinolin-4-ol + 3 CO2 + 3 CoA (R12049, EC 2.3.1.-). Catalysed by acyl carrier protein: SGR_1345, SGR_3255, fabC (SGR_5106), SGR_6638.
- 1-Deoxypentalenate => Pentalenate. 1-Deoxypentalenate + Reduced ferredoxin + Oxygen <=> Pentalenate + Oxidized ferredoxin + H2O (R10158, EC 1.14.15.11). Catalysed by pentalenic acid synthase: SGR_264.
- O-Phospho-L-serine => N-[(2S)-2-Amino-2-carboxyethyl]-L-glutamate. O-Phospho-L-serine + L-Glutamate <=> N-[(2S)-2-Amino-2-carboxyethyl]-L-glutamate + Orthophosphate (R11705, EC 2.5.1.140). Catalysed by N-(2-amino-2-carboxyethyl)-L-glutamate synthase: SGR_2592, SGR_3242.

The pathway described above: Biosynthesis of various antibiotics - Streptomyces griseus
KEGG pathway sgr00998
Class: Metabolism > Biosynthesis of other secondary metabolites
